# Brast01G210100 targets

Organism: Brachypodium stacei
Source: PlantRegMap
Method: promoter scan with the factor's binding motif, no further support

Genes with the motif in their promoter (430):
Brast01G003200 Brast01G009600 Brast01G012600 Brast01G012800 Brast01G012900 Brast01G025200 Brast01G028300 Brast01G045400 Brast01G046100 Brast01G047500 Brast01G047600 Brast01G054500 Brast01G066600 Brast01G078400 Brast01G088300 Brast01G089400 Brast01G105200 Brast01G114900 Brast01G119400 Brast01G120600 Brast01G132900 Brast01G145200 Brast01G145300 Brast01G165600 Brast01G183100
Brast01G195300 Brast01G201900 Brast01G210200 Brast01G217600 Brast01G227400 Brast01G236600 Brast01G239100 Brast01G255100 Brast01G265700 Brast01G266500 Brast01G266600 Brast01G271100 Brast01G277500 Brast01G290200 Brast01G290300 Brast01G295700 Brast01G302600 Brast01G303400 Brast01G303700 Brast01G309300 Brast01G314500 Brast01G314700 Brast01G318700 Brast01G319100 Brast01G321500
Brast01G325500 Brast01G330300 Brast01G342600 Brast01G346000 Brast01G346500 Brast01G353900 Brast01G357400 Brast01G360900 Brast01G361100 Brast01G371100 Brast01G372900 Brast01G374300 Brast01G377000 Brast01G378000 Brast01G384500 Brast01G385900 Brast01G391300 Brast02G010600 Brast02G012600 Brast02G020700 Brast02G028300 Brast02G037200 Brast02G038400 Brast02G040200 Brast02G058400
Brast02G068900 Brast02G085100 Brast02G098300 Brast02G100200 Brast02G105300 Brast02G126200 Brast02G148200 Brast02G155600 Brast02G162400 Brast02G175300 Brast02G179000 Brast02G180000 Brast02G194600 Brast02G199000 Brast02G200100 Brast02G200800 Brast02G204000 Brast02G213400 Brast02G218800 Brast02G220000 Brast02G225100 Brast02G231400 Brast02G243200 Brast02G250200 Brast02G253100
Brast02G257300 Brast02G264500 Brast02G266500 Brast02G288200 Brast02G290800 Brast02G293900 Brast02G296700 Brast02G298200 Brast02G307600 Brast02G313400 Brast02G315000 Brast02G316900 Brast02G324600 Brast02G326900 Brast02G335500 Brast02G344600 Brast02G352100 Brast02G355000 Brast02G363800 Brast02G365500 Brast02G366900 Brast02G371500 Brast02G394700 Brast03G001200 Brast03G001600
Brast03G003300 Brast03G016500 Brast03G016800 Brast03G021700 Brast03G022700 Brast03G032300 Brast03G033000 Brast03G051100 Brast03G051400 Brast03G054000 Brast03G063100 Brast03G067900 Brast03G072100 Brast03G076000 Brast03G085000 Brast03G088800 Brast03G089000 Brast03G090300 Brast03G096800 Brast03G117300 Brast03G127100 Brast03G128900 Brast03G132800 Brast03G145600 Brast03G159200
Brast03G161000 Brast03G191500 Brast03G197500 Brast03G198700 Brast03G202100 Brast03G203700 Brast03G204700 Brast03G209000 Brast03G211500 Brast03G220700 Brast03G223100 Brast03G223300 Brast03G235900 Brast03G253700 Brast03G268700 Brast03G279200 Brast03G286000 Brast03G295000 Brast03G305400 Brast03G310100 Brast04G002200 Brast04G007200 Brast04G007300 Brast04G019500 Brast04G023500
Brast04G034900 Brast04G040500 Brast04G041000 Brast04G051000 Brast04G056500 Brast04G060000 Brast04G064200 Brast04G074400 Brast04G076800 Brast04G080200 Brast04G082500 Brast04G088600 Brast04G089400 Brast04G112600 Brast04G137400 Brast04G144000 Brast04G145200 Brast04G145300 Brast04G157500 Brast04G187200 Brast04G188600 Brast04G196700 Brast04G205100 Brast04G208100 Brast04G210800
Brast04G222700 Brast04G225800 Brast04G234500 Brast04G241800 Brast04G254200 Brast04G256300 Brast04G258100 Brast04G258700 Brast04G269000 Brast04G269600 Brast04G275100 Brast04G279100 Brast04G297300 Brast04G308900 Brast04G309000 Brast04G312100 Brast04G315700 Brast04G320800 Brast04G326400 Brast04G343600 Brast05G037700 Brast05G038800 Brast05G048100 Brast05G052300 Brast05G054900
Brast05G057700 Brast05G076900 Brast05G103100 Brast05G104900 Brast05G106400 Brast05G111900 Brast05G112400 Brast05G112700 Brast05G116800 Brast05G125900 Brast05G127100 Brast05G131400 Brast05G131700 Brast05G132800 Brast05G144200 Brast05G150800 Brast05G176800 Brast05G181800 Brast05G214500 Brast05G223100 Brast05G227000 Brast05G229700 Brast05G242000 Brast05G253700 Brast05G258100
Brast05G280100 Brast05G282600 Brast05G283200 Brast05G295600 Brast06G007200 Brast06G013700 Brast06G028600 Brast06G035800 Brast06G088600 Brast06G102700 Brast06G119600 Brast06G125600 Brast06G125700 Brast06G184100 Brast06G193900 Brast06G207700 Brast06G219600 Brast06G242200 Brast06G247600 Brast07G005200 Brast07G005300 Brast07G008700 Brast07G008800 Brast07G009900 Brast07G010200
Brast07G011200 Brast07G017800 Brast07G017900 Brast07G018600 Brast07G022900 Brast07G024000 Brast07G029100 Brast07G030700 Brast07G034300 Brast07G034400 Brast07G035400 Brast07G042000 Brast07G042800 Brast07G056600 Brast07G067200 Brast07G072300 Brast07G077700 Brast07G085700 Brast07G087000 Brast07G088800 Brast07G089100 Brast07G094100 Brast07G096600 Brast07G101200 Brast07G104700
Brast07G110900 Brast07G124100 Brast07G136500 Brast07G156000 Brast07G173700 Brast07G176000 Brast07G182100 Brast07G186500 Brast07G194700 Brast07G199400 Brast07G212500 Brast07G213100 Brast07G215000 Brast07G246200 Brast08G007100 Brast08G008200 Brast08G023000 Brast08G028500 Brast08G041200 Brast08G042300 Brast08G059200 Brast08G066200 Brast08G078100 Brast08G079500 Brast08G080000
Brast08G081500 Brast08G083500 Brast08G110400 Brast08G113500 Brast08G122200 Brast08G127800 Brast08G136000 Brast08G140500 Brast08G144400 Brast08G153100 Brast08G155800 Brast08G156700 Brast08G160200 Brast08G171900 Brast08G204900 Brast08G205300 Brast08G205600 Brast08G217000 Brast08G219100 Brast08G220900 Brast08G227000 Brast08G227600 Brast08G234500 Brast08G237000 Brast08G237100
Brast08G238900 Brast08G244700 Brast08G249800 Brast09G005900 Brast09G013600 Brast09G017700 Brast09G019500 Brast09G027200 Brast09G043700 Brast09G055600 Brast09G094300 Brast09G100100 Brast09G104400 Brast09G117700 Brast09G119200 Brast09G128500 Brast09G128800 Brast09G130600 Brast09G152200 Brast09G152900 Brast09G159400 Brast09G162900 Brast09G168400 Brast09G188400 Brast09G189600
Brast09G204400 Brast09G211200 Brast09G223400 Brast09G227300 Brast09G228600 Brast09G257700 Brast09G267300 Brast09G269900 Brast10G002100 Brast10G005500 Brast10G006200 Brast10G007600 Brast10G008900 Brast10G010400 Brast10G017100 Brast10G022000 Brast10G023200 Brast10G023700 Brast10G030000 Brast10G035800 Brast10G037300 Brast10G039200 Brast10G041000 Brast10G045700 Brast10G047200
Brast10G056800 Brast10G068400 Brast10G069400 Brast10G072500 Brast10G076900 Brast10G080100 Brast10G081200 Brast10G084400 Brast10G091700 Brast10G101300 Brast10G101500 Brast10G112700 Brast10G126100 Brast10G127500 Brast10G129800 Brast10G141800 Brast10G143500 Brast10G147800 Brast10G150000 Brast10G152000 Brast10G154200 Brast10G157900 Brast10G159200 Brast10G167600 Brast10G169400
Brast10G170800 Brast10G174700 Brast10G178900 Brast10G190200 Brast10G196500
